A KEGG organism pathway
Organism: Actinomadura parvosata subsp. kistnae (Prokaryotes > Bacteria > Actinomycetota > Nonomuraea)
Derived from the reference map by orthology, which does not show that the pathway is active here.
Only part of this genome's gene assignments is listed here.

## Genes
* BKM31_28170: phospho-N-acetylmuramoyl-pentapeptide-transferase [K01000; EC 2.7.8.13]
* BKM31_40370: alanine racemase [K01775; EC 5.1.1.1]
* BKM31_46060: D-alanine--D-alanine ligase [K01921; EC 6.3.2.4]
* BKM31_53705: D-alanine--D-alanine ligase A [K01921; EC 6.3.2.4]
* BKM31_55765: D-alanine--D-alanine ligase [K01921; EC 6.3.2.4]
* BKM31_28175: UDP-N-acetylmuramoyl-tripeptide--D-alanyl-D-alanine ligase [K01929; EC 6.3.2.10]
* BKM31_55770: UDP-N-acetylmuramoyl-tripeptide--D-alanyl-D-alanine ligase [K01929; EC 6.3.2.10]
* BKM31_24175: UDP-N-acetylglucosamine--N-acetylmuramyl-(pentapeptide) pyrophosphoryl-undecaprenol N-acetylglucosamine transferase [K02563; EC 2.4.1.227]
* BKM31_28155: undecaprenyldiphospho-muramoylpentapeptide beta-N-acetylglucosaminyltransferase [K02563; EC 2.4.1.227]
* BKM31_04360: D-alanyl-D-alanine carboxypeptidase [K07260; EC 3.4.17.14]
* BKM31_50360: peptidase M15 [K07260; EC 3.4.17.14]
* BKM31_13725: hypothetical protein [K08641; EC 3.4.13.22]
* BKM31_33780: dipeptidase [K08641; EC 3.4.13.22]
* BKM31_28275: hypothetical protein [K18353]
* BKM31_41750: endonuclease [K18353]

Name of this pathway: Vancomycin resistance - Actinomadura parvosata subsp. kistnae
KEGG pathway noa01502
Class: Human Diseases > Drug resistance: antimicrobial
